Organism: Cupriavidus basilensis. Proteins placed by automatic annotation (unreviewed entries).

Sub-pathway: L-threonine from L-aspartate
Step 1 of 5: aspartate kinase (EC 2.7.2.4). Genes: RR42_m1315 (A0A0C4YDD1)
  L-aspartate + ATP = 4-phospho-L-aspartate + ADP [RHEA:23776]
Step 2 of 5: aspartate-semialdehyde dehydrogenase (EC 1.2.1.11). Genes: RR42_m2919 (A0A0C4YHV4)
  L-aspartate 4-semialdehyde + phosphate + NADP(+) = 4-phospho-L-aspartate + NADPH + H(+) [RHEA:24284]
Step 4 of 5: homoserine kinase (EC 2.7.1.39). Genes: thrB (RR42_m3064, A0A0C4YED1)
  L-homoserine + ATP = O-phospho-L-homoserine + ADP + H(+) [RHEA:13985]

Not placed at a step:
Other members. Genes: RR42_m2538 (A0A0C4YAF0)

Pathway: L-threonine biosynthesis (amino-acid biosynthesis) in Cupriavidus basilensis.
